1-deoxy-D-xylulose 5-phosphate biosynthesis in Thermohalobacter berrensis

Class: Metabolic intermediate biosynthesis. Proteins placed by automatic annotation (unreviewed entries).

Sub-pathway: 1-deoxy-D-xylulose 5-phosphate from D-glyceraldehyde 3-phosphate and pyruvate
Step 1 of 1: 1-deoxy-D-xylulose-5-phosphate synthase (EC 2.2.1.7). Genes: dxs (BET03_01680, A0A419TAR9)
  D-glyceraldehyde 3-phosphate + pyruvate + H(+) = 1-deoxy-D-xylulose 5-phosphate + CO2 [RHEA:12605]
